L-proline degradation into L-glutamate in Gomphillus americanus

Class: Amino-acid degradation. Proteins placed by automatic annotation (unreviewed entries).

Sub-pathway: L-glutamate from L-proline
Step 2 of 2: L-glutamate gamma-semialdehyde dehydrogenase (EC 1.2.1.88). Genes: GOMPHAMPRED_006585 (A0A8H3IU93)
  L-glutamate 5-semialdehyde + NAD(+) + H2O = L-glutamate + NADH + 2 H(+) [RHEA:30235]
